Clusters of the STRING functional association network
Organism: Strongylocentrotus purpuratus

Exocyst, and RAB geranylgeranylation: Rab11, W4XC29_STRPU, W4XCH8_STRPU, W4XCH9_STRPU, W4XG03_STRPU, W4XG85_STRPU, W4XGH1_STRPU, W4XIK3_STRPU, W4XL98_STRPU, W4XPD5_STRPU, W4XZM6_STRPU, W4Y1H1_STRPU, W4Y464_STRPU, W4Y465_STRPU, W4Y466_STRPU, W4Y4I0_STRPU, W4Y706_STRPU, W4Y9I6_STRPU, W4YA73_STRPU, W4YBC1_STRPU, W4YC11_STRPU, W4YDV0_STRPU, W4YFX0_STRPU, W4YFX1_STRPU, W4YIE1_STRPU, W4YJK5_STRPU, W4YN11_STRPU, W4YN12_STRPU, W4YQP0_STRPU, W4YXH7_STRPU, W4YYJ2_STRPU, W4Z128_STRPU, W4Z6A6_STRPU, W4Z959_STRPU, W4Z964_STRPU, W4Z9A0_STRPU, W4ZE04_STRPU, W4ZFU6_STRPU, W4ZJ95_STRPU, W4ZJV4_STRPU
Exocyst, and Recycling endosome membrane: Rab11, W4XC29_STRPU, W4XCH8_STRPU, W4XCH9_STRPU, W4XG03_STRPU, W4XG85_STRPU, W4XGH1_STRPU, W4XIK3_STRPU, W4XL98_STRPU, W4XPD5_STRPU, W4XZM6_STRPU, W4Y1H1_STRPU, W4Y466_STRPU, W4Y4I0_STRPU, W4Y706_STRPU, W4Y9I6_STRPU, W4YA73_STRPU, W4YBC1_STRPU, W4YC11_STRPU, W4YDV0_STRPU, W4YFX0_STRPU, W4YFX1_STRPU, W4YIE1_STRPU, W4YJK5_STRPU, W4YN11_STRPU, W4YN12_STRPU, W4YQP0_STRPU, W4YXH7_STRPU, W4YYJ2_STRPU, W4Z128_STRPU, W4Z964_STRPU, W4Z9A0_STRPU, W4ZE04_STRPU, W4ZFU6_STRPU, W4ZJ95_STRPU
Exocyst, and Protein secretion: Rab11, W4XCH8_STRPU, W4XCH9_STRPU, W4XG03_STRPU, W4XG85_STRPU, W4XGH1_STRPU, W4XIK3_STRPU, W4XL98_STRPU, W4XPD5_STRPU, W4XZM6_STRPU, W4Y1H1_STRPU, W4Y4I0_STRPU, W4Y706_STRPU, W4Y9I6_STRPU, W4YA73_STRPU, W4YBC1_STRPU, W4YC11_STRPU, W4YDV0_STRPU, W4YFX0_STRPU, W4YFX1_STRPU, W4YJK5_STRPU, W4YN11_STRPU, W4YN12_STRPU, W4YXH7_STRPU, W4YYJ2_STRPU, W4Z128_STRPU, W4Z9A0_STRPU, W4ZE04_STRPU, W4ZFU6_STRPU, W4ZJ95_STRPU
Exocyst, and Recycling endosome membrane: Rab11, W4XCH8_STRPU, W4XCH9_STRPU, W4XGH1_STRPU, W4XIK3_STRPU, W4XL98_STRPU, W4XZM6_STRPU, W4Y4I0_STRPU, W4Y706_STRPU, W4Y9I6_STRPU, W4YA73_STRPU, W4YBC1_STRPU, W4YC11_STRPU, W4YFX0_STRPU, W4YFX1_STRPU, W4YJK5_STRPU, W4YN11_STRPU, W4YN12_STRPU, W4YXH7_STRPU, W4YYJ2_STRPU, W4Z128_STRPU, W4Z9A0_STRPU, W4ZE04_STRPU, W4ZFU6_STRPU, W4ZJ95_STRPU
Exocyst: W4XCH8_STRPU, W4XCH9_STRPU, W4Y4I0_STRPU, W4Y706_STRPU, W4Y9I6_STRPU, W4YA73_STRPU, W4YBC1_STRPU, W4YFX0_STRPU, W4YFX1_STRPU, W4YJK5_STRPU, W4YXH7_STRPU, W4YYJ2_STRPU, W4Z128_STRPU, W4Z9A0_STRPU, W4ZFU6_STRPU, W4ZJ95_STRPU
Exocyst: W4Y706_STRPU, W4YFX0_STRPU, W4YXH7_STRPU, W4YYJ2_STRPU, W4ZFU6_STRPU, W4ZJ95_STRPU
Exocyst: W4Y4I0_STRPU, W4Y9I6_STRPU, W4YA73_STRPU, W4YFX1_STRPU, W4Z9A0_STRPU
Recycling endosome membrane, and BAR domain of APPL family: Rab11, W4XIK3_STRPU, W4XZM6_STRPU, W4YN11_STRPU, W4YN12_STRPU, W4ZE04_STRPU
RAB geranylgeranylation, and Rab GDP-dissociation inhibitor activity: W4XA63_STRPU, W4XCI9_STRPU, W4XEI4_STRPU, W4XEK4_STRPU, W4XF80_STRPU, W4XH01_STRPU, W4XN05_STRPU, W4XT55_STRPU, W4XT96_STRPU, W4Y4K8_STRPU, W4Y4V6_STRPU, W4Y4X0_STRPU, W4Y609_STRPU, W4YC60_STRPU, W4YC69_STRPU, W4YDN3_STRPU, W4YDU9_STRPU, W4YF14_STRPU, W4YFE7_STRPU, W4YFG3_STRPU, W4YHR5_STRPU, W4YLD5_STRPU, W4YMX8_STRPU, Rab7, W4YUY7_STRPU, W4Z3E7_STRPU, W4Z3U9_STRPU, W4Z5Q8_STRPU, W4Z6S0_STRPU, W4Z949_STRPU, W4ZGM9_STRPU, W4ZJJ2_STRPU, W4ZK44_STRPU, W4ZK97_STRPU
RAB geranylgeranylation, and Rab GDP-dissociation inhibitor activity: W4XA63_STRPU, W4XCI9_STRPU, W4XEI4_STRPU, W4XF80_STRPU, W4XH01_STRPU, W4XN05_STRPU, W4XT55_STRPU, W4XT96_STRPU, W4Y4K8_STRPU, W4Y4V6_STRPU, W4Y4X0_STRPU, W4Y609_STRPU, W4YC60_STRPU, W4YC69_STRPU, W4YDN3_STRPU, W4YLD5_STRPU, W4YMX8_STRPU, Rab7, W4YUY7_STRPU, W4Z3E7_STRPU, W4Z5Q8_STRPU, W4Z6S0_STRPU, W4Z949_STRPU, W4ZGM9_STRPU, W4ZJJ2_STRPU, W4ZK97_STRPU
Mixed, incl. GDP dissociation inhibitor, and Rab-protein geranylgeranyltransferase complex: W4XA63_STRPU, W4XCI9_STRPU, W4XEI4_STRPU, W4XF80_STRPU, W4XH01_STRPU, W4XN05_STRPU, W4XT96_STRPU, W4Y4V6_STRPU, W4Y4X0_STRPU, W4Y609_STRPU, W4YC60_STRPU, W4YC69_STRPU, W4YLD5_STRPU, W4YMX8_STRPU, Rab7, W4YUY7_STRPU, W4Z3E7_STRPU, W4Z5Q8_STRPU, W4Z6S0_STRPU, W4ZJJ2_STRPU, W4ZK97_STRPU
Mixed, incl. Rab-protein geranylgeranyltransferase complex, and Rab GDP-dissociation inhibitor activity: W4XEI4_STRPU, W4XF80_STRPU, W4XT96_STRPU, W4Y4V6_STRPU, W4Y4X0_STRPU, W4Y609_STRPU, W4YC69_STRPU, W4YMX8_STRPU, Rab7, W4YUY7_STRPU, W4Z3E7_STRPU, W4Z5Q8_STRPU, W4ZJJ2_STRPU, W4ZK97_STRPU
GDP dissociation inhibitor, and Rab-protein geranylgeranyltransferase complex: W4XF80_STRPU, W4XT96_STRPU, W4Y4V6_STRPU, W4Y4X0_STRPU, W4YC69_STRPU, Rab7, W4ZJJ2_STRPU
Mixed, incl. Rab3 GTPase-activating protein regulatory subunit N-terminus, and Rab GDP-dissociation inhibitor activity: W4XA63_STRPU, W4XCI9_STRPU, W4XH01_STRPU, W4XN05_STRPU, W4YC60_STRPU
Mixed, incl. Virion assembly, and Kinesin protein: W4XDK4_STRPU, W4XM57_STRPU, W4XSJ5_STRPU, W4XVN0_STRPU, W4XX90_STRPU, W4XY95_STRPU, W4Y6Q3_STRPU, W4Y7J5_STRPU, W4YAN1_STRPU, W4YH63_STRPU, W4YI29_STRPU, W4YK27_STRPU, W4YV99_STRPU, W4YX64_STRPU, W4Z2B4_STRPU, W4ZID3_STRPU
Regulation by virus of viral protein levels in host cell, and Domain in Tre-2, BUB2p, and Cdc16p. Probable Rab-GAPs.: W4XDK4_STRPU, W4XM57_STRPU, W4XSJ5_STRPU, W4XX90_STRPU, W4Y6Q3_STRPU, W4Y7J5_STRPU, W4YH63_STRPU, W4YI29_STRPU, W4YV99_STRPU, W4Z2B4_STRPU, W4ZID3_STRPU
Regulation by virus of viral protein levels in host cell, and Rab protein signal transduction: W4XDK4_STRPU, W4XM57_STRPU, W4XSJ5_STRPU, W4YI29_STRPU, W4Z2B4_STRPU, W4ZID3_STRPU
HOPS complex, and CORVET complex: W4XB02_STRPU, W4XD66_STRPU, W4XF79_STRPU, W4XFQ4_STRPU, W4XM11_STRPU, W4XMN6_STRPU, W4XPF5_STRPU, W4XSI7_STRPU, W4XU29_STRPU, W4XWB0_STRPU, W4XXC7_STRPU, W4Y335_STRPU, W4Y3X6_STRPU, W4Y743_STRPU, W4Y8G9_STRPU, W4YAT7_STRPU, W4YAU9_STRPU, W4YCM2_STRPU, W4YFW9_STRPU, W4YL11_STRPU, W4YMW7_STRPU, W4YQ50_STRPU, W4YS10_STRPU, W4YTM4_STRPU, W4Z5E5_STRPU, W4Z5P7_STRPU, W4Z5S1_STRPU, W4Z8Y3_STRPU, W4Z9U4_STRPU, W4ZC77_STRPU, W4ZDQ5_STRPU, W4ZDV6_STRPU, W4ZEP2_STRPU, W4ZFM9_STRPU, W4ZFN0_STRPU, W4ZJT7_STRPU
HOPS complex, and CORVET complex: W4XB02_STRPU, W4XD66_STRPU, W4XF79_STRPU, W4XFQ4_STRPU, W4XM11_STRPU, W4XPF5_STRPU, W4XSI7_STRPU, W4XU29_STRPU, W4XWB0_STRPU, W4XXC7_STRPU, W4Y335_STRPU, W4Y743_STRPU, W4Y8G9_STRPU, W4YAT7_STRPU, W4YAU9_STRPU, W4YCM2_STRPU, W4YFW9_STRPU, W4YMW7_STRPU, W4YQ50_STRPU, W4YS10_STRPU, W4YTM4_STRPU, W4Z5E5_STRPU, W4Z5P7_STRPU, W4Z5S1_STRPU, W4Z8Y3_STRPU, W4ZC77_STRPU, W4ZDQ5_STRPU, W4ZDV6_STRPU, W4ZFM9_STRPU, W4ZFN0_STRPU, W4ZJT7_STRPU
HOPS complex, and CORVET complex: W4XB02_STRPU, W4XD66_STRPU, W4XF79_STRPU, W4XFQ4_STRPU, W4XSI7_STRPU, W4XU29_STRPU, W4XWB0_STRPU, W4XXC7_STRPU, W4Y335_STRPU, W4Y8G9_STRPU, W4YAT7_STRPU, W4YCM2_STRPU, W4YFW9_STRPU, W4YMW7_STRPU, W4YQ50_STRPU, W4YS10_STRPU, W4YTM4_STRPU, W4Z5E5_STRPU, W4Z5P7_STRPU, W4Z8Y3_STRPU, W4ZC77_STRPU, W4ZDQ5_STRPU, W4ZDV6_STRPU, W4ZFM9_STRPU, W4ZFN0_STRPU, W4ZJT7_STRPU
HOPS complex, and Endosomal vesicle fusion: W4XB02_STRPU, W4XF79_STRPU, W4XSI7_STRPU, W4XU29_STRPU, W4XWB0_STRPU, W4Y335_STRPU, W4Y8G9_STRPU, W4YCM2_STRPU, W4YS10_STRPU, W4YTM4_STRPU, W4Z5E5_STRPU, W4Z5P7_STRPU, W4Z8Y3_STRPU, W4ZC77_STRPU, W4ZDQ5_STRPU, W4ZDV6_STRPU, W4ZFM9_STRPU, W4ZFN0_STRPU, W4ZJT7_STRPU
HOPS complex, and Golgi CORVET complex core vacuolar protein 8: W4XF79_STRPU, W4XU29_STRPU, W4XWB0_STRPU, W4Y335_STRPU, W4Y8G9_STRPU, W4YS10_STRPU, W4YTM4_STRPU, W4Z8Y3_STRPU, W4ZC77_STRPU, W4ZFM9_STRPU
HOPS complex: W4XF79_STRPU, W4XWB0_STRPU, W4Z8Y3_STRPU, W4ZC77_STRPU, W4ZFM9_STRPU
HOPS complex: W4XB02_STRPU, W4XSI7_STRPU, W4YCM2_STRPU, W4ZDQ5_STRPU, W4ZFN0_STRPU
Mixed, incl. Pigment accumulation, and Endocytic vesicle: W4XBC7_STRPU, W4XC24_STRPU, W4XCY3_STRPU, W4XD33_STRPU, W4XE84_STRPU, W4XE85_STRPU, W4XGU7_STRPU, W4XH94_STRPU, W4XKB8_STRPU, W4XN08_STRPU, W4XN87_STRPU, W4XRS0_STRPU, W4XSG5_STRPU, W4XU63_STRPU, W4Y290_STRPU, W4Y8Q1_STRPU, W4YAZ3_STRPU, W4YB62_STRPU, W4YB79_STRPU, W4YDG4_STRPU, W4YGM6_STRPU, W4YHZ7_STRPU, W4YML3_STRPU, W4YPV6_STRPU, W4YU92_STRPU, W4YWQ3_STRPU, W4YXP2_STRPU, W4YYG3_STRPU, W4Z210_STRPU, W4Z213_STRPU, W4Z3G7_STRPU, W4Z7M3_STRPU, W4Z7Q2_STRPU, W4ZFV6_STRPU, W4ZHZ2_STRPU
Mixed, incl. Domain present in VPS9, and Golgi to lysosome transport: W4XBC7_STRPU, W4XC24_STRPU, W4XCY3_STRPU, W4XD33_STRPU, W4XE84_STRPU, W4XE85_STRPU, W4XGU7_STRPU, W4XKB8_STRPU, W4XN08_STRPU, W4XN87_STRPU, W4XRS0_STRPU, W4XU63_STRPU, W4Y290_STRPU, W4Y8Q1_STRPU, W4YAZ3_STRPU, W4YB62_STRPU, W4YB79_STRPU, W4YGM6_STRPU, W4YHZ7_STRPU, W4YML3_STRPU, W4YWQ3_STRPU, W4YXP2_STRPU, W4Z210_STRPU, W4Z213_STRPU, W4Z3G7_STRPU, W4Z7Q2_STRPU, W4ZFV6_STRPU, W4ZHZ2_STRPU
Mixed, incl. Domain present in VPS9, and Golgi to lysosome transport: W4XC24_STRPU, W4XCY3_STRPU, W4XE85_STRPU, W4XGU7_STRPU, W4XKB8_STRPU, W4XN08_STRPU, W4XN87_STRPU, W4XU63_STRPU, W4Y290_STRPU, W4YAZ3_STRPU, W4YB79_STRPU, W4YGM6_STRPU, W4YHZ7_STRPU, W4YML3_STRPU, W4YWQ3_STRPU, W4YXP2_STRPU, W4Z210_STRPU, W4Z213_STRPU, W4Z3G7_STRPU, W4Z7Q2_STRPU, W4ZFV6_STRPU, W4ZHZ2_STRPU
Mixed, incl. Domain present in VPS9, and Rabaptin: W4XKB8_STRPU, W4XN08_STRPU, W4XN87_STRPU, W4YB79_STRPU, W4YML3_STRPU, W4YWQ3_STRPU, W4YXP2_STRPU, W4Z210_STRPU, W4Z213_STRPU, W4Z3G7_STRPU, W4ZHZ2_STRPU
Domain present in VPS9, and Rabaptin: W4XN08_STRPU, W4YWQ3_STRPU, W4Z210_STRPU, W4Z3G7_STRPU, W4ZHZ2_STRPU
Golgi to lysosome transport, and Rab protein signal transduction: W4XC24_STRPU, W4XE85_STRPU, W4XGU7_STRPU, W4YGM6_STRPU, W4YHZ7_STRPU, W4ZFV6_STRPU
Pigment accumulation: W4XH94_STRPU, W4XSG5_STRPU, W4YDG4_STRPU, W4YU92_STRPU, W4Z7M3_STRPU
Mixed, incl. Sugar transport, and C2 domain in Dock180 and Zizimin proteins: H3IC46_STRPU, W4Y205_STRPU, W4Y4M4_STRPU, W4YAB6_STRPU, W4YDI1_STRPU, W4YDL2_STRPU, W4Z0R3_STRPU
Transcription factor TFIID complex: TBP, W4XD53_STRPU, W4XGG3_STRPU, W4XGJ5_STRPU, W4XKE1_STRPU, W4XKZ3_STRPU, W4XMQ6_STRPU, W4XV96_STRPU, W4XWS8_STRPU, W4XZ00_STRPU, W4Y248_STRPU, W4Y9P4_STRPU, W4Y9R9_STRPU, W4YG47_STRPU, W4YHM2_STRPU, W4YQN9_STRPU, W4YXX7_STRPU, W4YZ40_STRPU, W4Z1D6_STRPU, W4Z6C3_STRPU, W4ZBU0_STRPU, W4ZKT7_STRPU
Wnt signaling pathway, and Wnt protein secretion: WNT-1, WNT-2, WNT-4, WNT-7, Wnt8, W4X9G3_STRPU, W4X9K0_STRPU, W4XE19_STRPU, W4XHE9_STRPU, W4XHW1_STRPU, W4XIX0_STRPU, W4XJS8_STRPU, W4XKY5_STRPU, W4XNE5_STRPU, W4XTE0_STRPU, W4XX20_STRPU, W4XX60_STRPU, W4XXH1_STRPU, W4Y0K7_STRPU, W4Y230_STRPU, W4Y3P2_STRPU, W4Y5Y2_STRPU, W4Y6C2_STRPU, W4Y723_STRPU, W4Y7P8_STRPU, Wnt1, W4YCU2_STRPU, W4YJZ6_STRPU, W4YSU9_STRPU, W4YTF7_STRPU, W4YXB1_STRPU, W4YXS7_STRPU, W4Z465_STRPU, W4Z4G1_STRPU, W4Z4J1_STRPU, W4Z4N6_STRPU, W4Z5Q9_STRPU, W4Z9F1_STRPU, W4Z9X1_STRPU, W4ZBW2_STRPU, W4ZDN6_STRPU, W4ZE69_STRPU, W4ZHK9_STRPU, W4ZHL0_STRPU
Wnt signaling pathway, and Wnt protein secretion: WNT-1, WNT-2, WNT-4, WNT-7, Wnt8, W4X9G3_STRPU, W4X9K0_STRPU, W4XE19_STRPU, W4XHE9_STRPU, W4XIX0_STRPU, W4XJS8_STRPU, W4XKY5_STRPU, W4XNE5_STRPU, W4XTE0_STRPU, W4XX60_STRPU, W4XXH1_STRPU, W4Y3P2_STRPU, W4Y5Y2_STRPU, W4Y6C2_STRPU, W4Y723_STRPU, W4Y7P8_STRPU, Wnt1, W4YCU2_STRPU, W4YSU9_STRPU, W4YTF7_STRPU, W4YXB1_STRPU, W4YXS7_STRPU, W4Z465_STRPU, W4Z4G1_STRPU, W4Z4J1_STRPU, W4Z5Q9_STRPU, W4Z9X1_STRPU, W4ZDN6_STRPU, W4ZE69_STRPU, W4ZHK9_STRPU
Wnt signaling pathway, and Protein palmitoleylation: Wnt8, W4X9G3_STRPU, W4X9K0_STRPU, W4XHE9_STRPU, W4XIX0_STRPU, W4XJS8_STRPU, W4XNE5_STRPU, W4XX60_STRPU, W4XXH1_STRPU, W4Y5Y2_STRPU, W4Y6C2_STRPU, W4Y723_STRPU, Wnt1, W4YCU2_STRPU, W4YTF7_STRPU, W4YXS7_STRPU, W4Z465_STRPU, W4Z4G1_STRPU, W4Z4J1_STRPU, W4Z9X1_STRPU, W4ZDN6_STRPU
Wnt receptor activity, and Found in Wnt-1: Wnt8, W4X9G3_STRPU, W4X9K0_STRPU, W4XIX0_STRPU, W4XJS8_STRPU, W4XX60_STRPU, W4Y6C2_STRPU, W4YTF7_STRPU, W4YXS7_STRPU, W4Z465_STRPU, W4Z4G1_STRPU, W4Z4J1_STRPU, W4Z9X1_STRPU, W4ZDN6_STRPU
Wnt receptor activity, and Wnt protein, conserved site: Wnt8, W4X9G3_STRPU, W4XJS8_STRPU, W4Y6C2_STRPU, W4YXS7_STRPU, W4Z465_STRPU
Mixed, incl. Regulation of heart morphogenesis, and Frizzled/Smoothened family membrane region: W4X9K0_STRPU, W4XIX0_STRPU, W4Z4G1_STRPU, W4Z4J1_STRPU, W4ZDN6_STRPU
Found in Wnt-1, and Protein palmitoleylation: W4XHE9_STRPU, W4XNE5_STRPU, W4XXH1_STRPU, W4Y5Y2_STRPU, W4Y723_STRPU, Wnt1, W4YCU2_STRPU
